Organism: Digitaria exilis
Source: MapMan bin assignment (PLAZA 5.0)

Genes assigned to this bin (5):
Dexi2A01G0014960, Dexi4A01G0004680, Dexi4B01G0006240, Dexi9A01G0024160, Dexi9B01G0023990

MapMan bin: Secondary metabolism > terpenoids > carotenoid biosynthesis > apocarotenoids > zaxinone synthase (ZAS)
Identifier: 9.1.6.3.3
Parent bin: Secondary metabolism > terpenoids > carotenoid biosynthesis > apocarotenoids
